Organism: Sus scrofa
Source: Rat Genome Database Pathway Ontology annotations
Evidence codes: ISO sequence orthology

Genes annotated directly (57):
- ATXN7 (ataxin 7): ISO PMID:22426530
- ATXN7L3 (ataxin 7 like 3): ISO PMID:22426530
- CCNH (cyclin H): ISO PMID:21592869
- CDK7 (cyclin dependent kinase 7): ISO PMID:21592869
- DR1 (down-regulator of transcription 1): ISO PMID:22426530
- ENY2 (ENY2 transcription and export complex 2 subunit): ISO PMID:22426530
- ERCC2 (ERCC excision repair 2, TFIIH core complex helicase subunit): ISO PMID:21592869
- ERCC3 (ERCC excision repair 3, TFIIH core complex helicase subunit): ISO PMID:21592869
- ERCC5 (ERCC excision repair 5, endonuclease): ISO PMID:21592869
- GTF2A1 (general transcription factor IIA subunit 1): ISO PMID:24120742
- GTF2A2 (general transcription factor IIA subunit 2): ISO PMID:24120742
- GTF2B (general transcription factor IIB): ISO PMID:24120742
- GTF2E1 (general transcription factor IIE subunit 1): ISO PMID:24120742
- GTF2E2 (general transcription factor IIE subunit 2): ISO PMID:24120742
- GTF2F1 (general transcription factor IIF subunit 1): ISO PMID:24120742
- GTF2F2 (general transcription factor IIF subunit 2): ISO PMID:24120742
- GTF2H1 (general transcription factor IIH subunit 1): ISO PMID:21592869
- GTF2H3 (general transcription factor IIH subunit 3): ISO PMID:21592869
- GTF2H4 (general transcription factor IIH subunit 4): ISO PMID:21592869
- GTF2H5 (general transcription factor IIH subunit 5): ISO PMID:21592869
- HCFC2 (host cell factor C2): ISO PMID:22426530
- KAT14 (lysine acetyltransferase 14): ISO PMID:22426530
- KAT2A (lysine acetyltransferase 2A): ISO PMID:22426530
- KAT2B (lysine acetyltransferase 2B): ISO PMID:22426530
- MBIP (MAP3K12 binding inhibitory protein 1): ISO PMID:22426530
- MNAT1 (MNAT1 component of CDK activating kinase): ISO PMID:21592869
- POLE3 (DNA polymerase epsilon 3, accessory subunit): ISO PMID:22426530
- SGF29 (SAGA complex associated factor 29): ISO PMID:22426530
- SUPT20H (SPT20 homolog, SAGA complex component): ISO PMID:22426530
- SUPT3H (SPT3 homolog, SAGA and STAGA complex component): ISO PMID:22426530
- SUPT7L (SPT7 like, STAGA complex subunit gamma): ISO PMID:22426530
- TADA1 (transcriptional adaptor 1): ISO PMID:22426530
- TADA2A (transcriptional adaptor 2A): ISO PMID:22426530
- TADA2B (transcriptional adaptor 2B): ISO PMID:22426530
- TADA3 (transcriptional adaptor 3): ISO PMID:22426530
- TAF1 (TATA-box binding protein associated factor 1): ISO PMID:23146842
- TAF10 (TATA-box binding protein associated factor 10): ISO PMID:22426530
- TAF11 (TATA-box binding protein associated factor 11): ISO PMID:23146842
- TAF12 (TATA-box binding protein associated factor 12): ISO PMID:22426530
- TAF13 (TATA-box binding protein associated factor 13): ISO PMID:23146842
- TAF15 (TATA-box binding protein associated factor 15): ISO PMID:23146842
- TAF2 (TATA-box binding protein associated factor 2): ISO PMID:23146842
- TAF3 (TATA-box binding protein associated factor 3): ISO PMID:23146842
- TAF4 (TATA-box binding protein associated factor 4): ISO PMID:23146842
- TAF5 (TATA-box binding protein associated factor 5): ISO PMID:23146842
- TAF5L (TATA-box binding protein associated factor 5 like): ISO PMID:22426530
- TAF6 (TATA-box binding protein associated factor 6): ISO PMID:23146842
- TAF6L (TATA-box binding protein associated factor 6 like): ISO PMID:22426530
- TAF7 (TATA-box binding protein associated factor 7): ISO PMID:23146842
- TAF8 (TATA-box binding protein associated factor 8): ISO PMID:23146842
- TAF9 (TATA-box binding protein associated factor 9): ISO PMID:22426530
- TBP (TATA-box binding protein): ISO PMID:23146842
- TRRAP (transformation/transcription domain associated protein): ISO PMID:22426530
- USP22 (ubiquitin specific peptidase 22): ISO PMID:22426530
- WDR5 (WD repeat domain 5): ISO PMID:22426530
- YEATS2 (YEATS domain containing 2): ISO PMID:22426530
- ZZZ3 (zinc finger ZZ-type containing 3): ISO PMID:22426530

Pathway: RNA polymerase II transcription initiation pathway
RNA polymerase II and a set of general and specific transcription factors assemble as a large pre-initiation complex which undergoes a series of transformations before transcription proceeds. Promoter recognition and subsequent initiation of transcription are dependent upon the presence of these transcription factors. Activators and repressors impact upon transcription at these early stages.
Identifier: PW:0001274
Parent terms: part of RNA polymerase II transcription pathway
